Lyases: phosphorus-oxygen lyases (EC 4.6) in the metabolic network rhea_GEOMG of Geobacter metallireducens (strain ATCC 53774 / DSM 7210 / GS-15)

- cyclic pyranopterin monophosphate synthase: (8S)-3',8-cyclo-7,8-dihydroguanosine 5'-triphosphate <=> cyclic pyranopterin phosphate + diphosphate [generic compartment 1]. Genes: Gmet_1037. EC 4.6.1.17
- 2-C-methyl-D-erythritol 2,4-cyclodiphosphate synthase: CMP + 2-C-methyl-D-erythritol 2,4-cyclic diphosphate <=> 4-CDP-2-C-methyl-D-erythritol 2-phosphate [generic compartment 1]. Genes: Gmet_0059. EC 4.6.1.12
